Organism: Cellulomonas fimi ATCC 484. Proteins placed by automatic annotation (unreviewed entries).

Sub-pathway: FMN from riboflavin (ATP route)
Step 1 of 1: riboflavin kinase (EC 2.7.1.26); FAD synthase (EC 2.7.7.2). Genes: Celf_1538 (F4H738)
  riboflavin + ATP = FMN + ADP + H(+) [RHEA:14357]
  FMN + ATP + H(+) = FAD + diphosphate [RHEA:17237]

Pathway: FMN biosynthesis (cofactor biosynthesis) in Cellulomonas fimi ATCC 484.
